Organism: Brevibacillus panacihumi W25. Proteins placed by automatic annotation (unreviewed entries).

Member: gamma-glutamyltransferase (EC 2.3.2.2); glutathione gamma-glutamate hydrolase (EC 3.4.19.13). Genes: T458_12535 (V6MFM4)
  an N-terminal (5-L-glutamyl)-[peptide] + an alpha-amino acid = 5-L-glutamyl amino acid + an N-terminal L-alpha-aminoacyl-[peptide] [RHEA:23904]
  an S-substituted glutathione + H2O = an S-substituted L-cysteinylglycine + L-glutamate [RHEA:59468]
  glutathione + H2O = L-cysteinylglycine + L-glutamate [RHEA:28807]
Member: glutathione gamma-glutamate hydrolase (EC 3.4.19.13); gamma-glutamyltransferase (EC 2.3.2.2). Genes: T458_13485 (V6M7T7)
  an S-substituted glutathione + H2O = an S-substituted L-cysteinylglycine + L-glutamate [RHEA:59468]
  glutathione + H2O = L-cysteinylglycine + L-glutamate [RHEA:28807]
  an N-terminal (5-L-glutamyl)-[peptide] + an alpha-amino acid = 5-L-glutamyl amino acid + an N-terminal L-alpha-aminoacyl-[peptide] [RHEA:23904]

Pathway: glutathione metabolism (sulfur metabolism) in Brevibacillus panacihumi W25.
